Murein Recycling in Corynebacterium deserti GIMN1 010
Subsystem of EMBL GEMs Corynebacterium deserti GIMN1 010, a genome-scale metabolic model of Corynebacterium deserti GIMN1 010. It holds 14 reactions and 2 genes.
The model file names no subsystems; reactions are grouped by the subsystem or pathway that their identifiers have in BiGG, VMH, KEGG or MetaCyc, so a group may be only a fragment of its pathway.

1. D-alanine-D-alanine dipeptidase, EC 3.4.13.22
   D-Alanyl-D-alanine + H2O → 2 D-Alanine  (cytosol)
   Genes: WP_053546077.1

2. Murein D,D-endopeptidase (murein5px4p) (periplasm)
   H2O + Two disacharide linked murein units, pentapeptide crosslinked tetrapeptide (A2pm->D-ala) (middle of chain) → Two linked disacharide pentapeptide and tetrapeptide murein units (uncrosslinked, middle of chain)  (periplasm)
   Genes: WP_053545690.1

3. Murein D,D-endopeptidase (murein4px4px4p) (periplasm)
   H2O + Three disacharide linked murein units (tetrapeptide crosslinked tetrapeptide (A2pm->D-ala) & tetrapeptide corsslinked tetrapeptide (A2pm->D-ala)) (middle of chain) → Three disacharide linked murein units (tetrapeptide crosslinked tetrapeptide (A2pm->D-ala), one uncrosslinked tetrapaptide) (middle of chain)  (periplasm)
   Genes: WP_053545690.1

4. Murein lytic transglycosylase (murein4px4p4p) (periplasm)
   Three disacharide linked murein units (tetrapeptide crosslinked tetrapeptide (A2pm->D-ala), one uncrosslinked tetrapaptide) (middle of chain) → N-Acetyl-D-glucosamine(anhydrous)N-Acetylmuramyl-tetrapeptide + Two disacharide linked murein units, tetrapeptide corsslinked tetrapeptide (A2pm->D-ala) (middle of chain)  (periplasm)

5. N-Acetyl-D-glucosamine(anhydrous)N-Acetylmuramyl-tetrapeptide amidase (periplasm)
   N-Acetyl-D-glucosamine(anhydrous)N-Acetylmuramyl-tetrapeptide + H2O → L-alanine-D-glutamate-meso-2,6-diaminoheptanedioate-D-alanine + N-Acetyl-D-glucosamine(anhydrous)N-Acetylmuramic acid  (periplasm)

6. GlcNAc-anhMurNAc tetrapeptide transport in via proton symport (periplasm)
   N-Acetyl-D-glucosamine(anhydrous)N-Acetylmuramyl-tetrapeptide [periplasm] + H+ [periplasm] → N-Acetyl-D-glucosamine(anhydrous)N-Acetylmuramyl-tetrapeptide [cytosol] + H+ [cytosol]

7. N-Acetyl-D-glucosamine(anhydrous)N-Acetylmuramyl-tetrapeptide L,D-carboxypeptidase
   N-Acetyl-D-glucosamine(anhydrous)N-Acetylmuramyl-tetrapeptide + H2O → D-Alanine + N-Acetyl-D-glucosamine(anhydrous)N-Acetylmuramyl-tripeptide  (cytosol)

8. N-Acetyl-D-glucosamine(anhydrous)N-Acetylmuramyl-tripeptide amidase
   N-Acetyl-D-glucosamine(anhydrous)N-Acetylmuramyl-tripeptide + H2O → L-alanine-D-glutamate-meso-2,6-diaminoheptanedioate + N-Acetyl-D-glucosamine(anhydrous)N-Acetylmuramic acid  (cytosol)

9. UDP-N-acetylmuramate:L-alanyl-gamma-D-glutamyl-meso-diaminopimelate ligase
   L-alanine-D-glutamate-meso-2,6-diaminoheptanedioate + ATP + UDP-N-acetylmuramate → ADP + H+ + Phosphate + UDP-N-acetylmuramoyl-L-alanyl-D-gamma-glutamyl-meso-2,6-diaminopimelate  (cytosol)

10. N-Acetyl-D-glucosamine(anhydrous)N-Acetylmuramyl beta -1,4-N-acetylglucosaminidase
   N-Acetyl-D-glucosamine(anhydrous)N-Acetylmuramic acid + H2O → N-Acetyl-D-glucosamine + 1,6-anhydrous-N-Acetylmuramate  (cytosol)

11. N-acetylglucosamine kinase, EC 2.7.1.59
   N-Acetyl-D-glucosamine + ATP → N-Acetyl-D-glucosamine 6-phosphate + ADP + H+  (cytosol)

12. 1,6-anhydrous-N-Acetylmuramate kinase
   1,6-anhydrous-N-Acetylmuramate + ATP + H2O → N-acetylmuramate 6-phosphate + ADP + H+  (cytosol)

13. Murein D,D-endopeptidase (murein4px4p) (periplasm)
   H2O + Two disacharide linked murein units, tetrapeptide corsslinked tetrapeptide (A2pm->D-ala) (middle of chain) → Two linked disacharide tetrapeptide murein units (uncrosslinked, middle of chain)  (periplasm)
   Genes: WP_053545690.1

14. Murein lytic transglycosylase (murein4p4p) (periplasm)
   Two linked disacharide tetrapeptide murein units (uncrosslinked, middle of chain) → 2 N-Acetyl-D-glucosamine(anhydrous)N-Acetylmuramyl-tetrapeptide  (periplasm)